A KEGG organism pathway
Organism: Pseudomonas mandelii (Prokaryotes > Bacteria > other Gammaproteobacteria > Pseudomonas)
Derived from the reference map by orthology, which does not show that the pathway is active here.

Interactions and regulation (reference wiring, genes placed by orthology):
- OU5_5178 [cheA] activates OU5_5176 [cheY], OU5_5179 [cheB]/OU5_0322 [cheB]/OU5_5032 [cheBR] and OU5_5041 [cheV]/OU5_4554 [cheV]/OU5_1504 [cheV] by phosphorylation.
- OU5_5179 [cheB]/OU5_0322 [cheB]/OU5_5032 [cheBR] activates and inhibits OU5_3641 [mcp] group (OU5_3641 [mcp], OU5_0001 [mcp], OU5_5986 [mcp], OU5_0277 [mcp], OU5_3014 [mcp], OU5_3017 [mcp], OU5_4853 [mcp], OU5_0422 [mcp], OU5_1351 [mcp], OU5_3086 [mcp], OU5_3110 [mcp], OU5_4902 [mcp], OU5_1354 [mcp], OU5_4938 [mcp], OU5_4965 [mcp], OU5_0568 [mcp], OU5_3327 [mcp], OU5_5105 [mcp], OU5_0756 [mcp], OU5_2619 [mcp], OU5_4425 [mcp], OU5_2730 [mcp], OU5_4481 [mcp], OU5_2793 [mcp], OU5_0199 [mcp]) and OU5_5456 [aer]/OU5_5657 [aer] by demethylation.
- OU5_5456 [aer]/OU5_5657 [aer] activates the complex of OU5_5183 [cheW]/OU5_5184 [cheW] + OU5_5178 [cheA].
- OU5_3641 [mcp] group activates the complex of OU5_5183 [cheW]/OU5_5184 [cheW] + OU5_5178 [cheA].
- OU5_5176 [cheY] acts indirectly on the complex of OU5_5164 [fliN] + OU5_5163 [fliM] + fliG.
- The complex of OU5_5164 [fliN] + OU5_5163 [fliM] + fliG acts indirectly on the complex of OU5_2947 [motA]/OU5_5180 [motA] + OU5_2946 [motB]/OU5_5181 [motB].
- cheR/OU5_0321 [cheR]/OU5_5032 [cheBR] activates and inhibits OU5_3641 [mcp] group and OU5_5456 [aer]/OU5_5657 [aer] by methylation.
- OU5_5177 [cheZ] inhibits OU5_5176 [cheY] by dephosphorylation.
- OU5_5164 [fliN] inhibits OU5_5176 [cheY] by dephosphorylation.
- D-Ribose activates OU5_5667 [rbsB].
- Dipeptide activates dppA2 group (dppA2, OU5_2590 [dppA], OU5_2593 [dppA], OU5_3615 [dppA]).

Genes:
- OU5_3641: chemotaxis sensory transducer [K03406]
- OU5_0001: methyl-accepting chemotaxis sensory transducer [K03406]
- OU5_5986: chemotaxis sensory transducer [K03406]
- OU5_0277: chemotaxis sensory transducer [K03406]
- OU5_3014: chemotaxis sensory transducer [K03406]
- OU5_3017: chemotaxis sensory transducer [K03406]
- OU5_4853: chemotaxis sensory transducer, Cache sensor [K03406]
- OU5_0422: hypothetical protein [K03406]
- OU5_1351: chemotaxis sensory transducer [K03406]
- OU5_3086: putative methyl-accepting chemotaxis protein [K03406]
- OU5_3110: chemotaxis sensory transducer, Cache sensor [K03406]
- OU5_4902: chemotaxis sensory transducer [K03406]
- OU5_1354: chemotaxis sensory transducer [K03406]
- OU5_4938: chemotaxis sensory transducer, Pas/Pac sensor [K03406]
- OU5_4965: chemotaxis sensory transducer [K03406]
- OU5_0568: chemotaxis sensory transducer [K03406]
- OU5_3327: hypothetical protein [K03406]
- OU5_5105: chemotaxis sensory transducer [K03406]
- OU5_0756: chemotaxis sensory transducer [K03406]
- OU5_2619: chemotaxis sensory transducer [K03406]
- OU5_4425: chemotaxis sensory transducer, Pas/Pac sensor [K03406]
- OU5_2730: chemotaxis sensory transducer [K03406]
- OU5_4481: chemotaxis sensory transducer [K03406]
- OU5_2793: chemotaxis sensory transducer, Cache sensor [K03406]
- OU5_0199: chemotaxis sensory transducer [K03406]
- OU5_5456: chemotaxis sensory transducer, Pas/Pac sensor [K03776]
- OU5_5657: methyl-accepting chemotaxis protein [K03776]
- OU5_5667: periplasmic binding protein/LacI transcriptional regulator [K10439]
- OU5_2590: dipeptide ABC transporter, periplasmic dipeptide-binding protein, putative [K12368]
- dppA2 (OU5_2591): dipeptide ABC transport system, substrate-binding protein [K12368]
- OU5_2593: extracellular solute-binding protein [K12368]
- OU5_3615: extracellular solute-binding protein [K12368]
- OU5_5178: CheA Signal transduction histidine Kinases (STHK) [K03407; EC 2.7.13.3]
- OU5_5183: CheW protein [K03408]
- OU5_5184: CheW protein [K03408]
- OU5_5176: response regulator receiver domain-containing protein [K03413]
- OU5_5177: chemotaxis phosphatase, CheZ [K03414]
- OU5_5179: chemotaxis-specific methylesterase [K03412; EC 3.1.1.61, 3.5.1.44]
- OU5_0322: CheB methylesterase [K03412; EC 3.1.1.61, 3.5.1.44]
- OU5_5032: signal transduction histidine kinase with CheB and CheR activity [K13924; EC 2.1.1.80, 3.1.1.61]
- OU5_5041: CheW protein [K03415]
- OU5_4554: CheW protein [K03415]
- OU5_1504: CheW protein [K03415]
- cheR (OU5_5042): chemotaxis protein methyltransferase CheR [K00575; EC 2.1.1.80]
- OU5_0321: MCP methyltransferase, CheR-type [K00575; EC 2.1.1.80]
- fliG (OU5_5153): flagellar motor switch protein G [K02410]
- OU5_5163: hypothetical protein [K02416]
- OU5_5164: flagellar motor switch protein [K02417]
- OU5_2947: flagellar motor protein MotA [K02556]
- OU5_5180: flagellar motor protein [K02556]
- OU5_2946: flagellar motor protein MotB [K02557]
- OU5_5181: flagellar motor protein MotD [K02557]

This pathway is Bacterial chemotaxis - Pseudomonas mandelii.
KEGG pathway pman02030
Class: Cellular Processes > Cell motility

Chemotaxis is the process by which cells sense chemical gradients in their environment and then move towards more favorable conditions. In chemotaxis, events at the receptors control autophosphorylation of the CheA histidine kinase, and the phosphohistidine is the substrate for the response regulator CheY, which catalyzes the transfer of the phosphoryl group to a conserved aspartate. The resulting CheY-P can interact with the switch mechanism in the motor. This interaction causes a change in behavior, such as in direction or speed of rotation of flagella.
